Organism: Aquilegia oxysepala
Source: MapMan bin assignment (PLAZA 5.0)

Assembly platform component TRA1 (1):
Aqoxy5G01784

Component ADA1 (3):
Aqoxy7G02990, Aqoxy5G00896, Aqoxy6G02717

Component SPT20/ADA5 (1):
Aqoxy7G04079

Component HAF/TAF1 (3):
Aqoxy3G01594, Aqoxy3G01595, Aqoxy4G02410

Component SPT3/TAF13 (3):
Aqoxy5G00800, Aqoxy293s004, Aqoxy2G02794

MapMan bin: RNA biosynthesis > RNA polymerase II-dependent transcription > transcription co-activation > SAGA complex > SPT recruitment module
Identifier: 15.3.4.3.3
Parent bin: RNA biosynthesis > RNA polymerase II-dependent transcription > transcription co-activation > SAGA complex
Child terms with annotated genes: RNA biosynthesis > RNA polymerase II-dependent transcription > transcription co-activation > SAGA complex > SPT recruitment module > assembly platform component TRA1 (1); RNA biosynthesis > RNA polymerase II-dependent transcription > transcription co-activation > SAGA complex > SPT recruitment module > component ADA1 (3); RNA biosynthesis > RNA polymerase II-dependent transcription > transcription co-activation > SAGA complex > SPT recruitment module > component SPT20/ADA5 (1); RNA biosynthesis > RNA polymerase II-dependent transcription > transcription co-activation > SAGA complex > SPT recruitment module > component HAF/TAF1 (3); RNA biosynthesis > RNA polymerase II-dependent transcription > transcription co-activation > SAGA complex > SPT recruitment module > component SPT3/TAF13 (3)
